Dimethylallyl diphosphate biosynthesis in Candidatus Nanopelagicus limnae

Class: Isoprenoid biosynthesis. Proteins placed by automatic annotation (unreviewed entries).

Sub-pathway: dimethylallyl diphosphate from (2E)-4-hydroxy-3-methylbutenyl diphosphate
Step 1 of 1: 4-hydroxy-3-methylbut-2-enyl diphosphate reductase (EC 1.17.7.4). Genes: ispH (B1s21122_05390, A0A249JYZ7)
  dimethylallyl diphosphate + 2 oxidized [2Fe-2S]-[ferredoxin] + H2O = (2E)-4-hydroxy-3-methylbut-2-enyl diphosphate + 2 reduced [2Fe-2S]-[ferredoxin] + 2 H(+) [RHEA:24825]
  isopentenyl diphosphate + 2 oxidized [2Fe-2S]-[ferredoxin] + H2O = (2E)-4-hydroxy-3-methylbut-2-enyl diphosphate + 2 reduced [2Fe-2S]-[ferredoxin] + 2 H(+) [RHEA:24488]
